A KEGG organism pathway
Organism: Neotabrizicola shimadae (Prokaryotes > Bacteria > Alphaproteobacteria > Neotabrizicola)
Genes are placed on KEGG's reference pathway by orthology. The organism may not use every step.

Reaction sequence 1
1) L-Glutamate => gamma-L-Glutamyl-L-cysteine. ATP + L-Glutamate + L-Cysteine <=> ADP + Orthophosphate + gamma-L-Glutamyl-L-cysteine (R00894, EC 6.3.2.2). Catalysed by glutamate---cysteine ligase: JO391_10395.
2) gamma-L-Glutamyl-L-cysteine => Glutathione. ATP + gamma-L-Glutamyl-L-cysteine + Glycine <=> ADP + Orthophosphate + Glutathione (R00497, EC 6.3.2.3). Catalysed by glutathione synthase: gshB (JO391_03255).

Further reactions
5-Oxoproline => L-Glutamate. ATP + 5-Oxoproline + 2 H2O <=> ADP + Orthophosphate + L-Glutamate (R00251, EC 3.5.2.9). Catalysed by 5-oxoprolinase (ATP-hydrolysing): JO391_09180.
NADPH + Glutathione disulfide => NADP+ + Glutathione. 2 Glutathione + NADP+ <=> Glutathione disulfide + NADPH + H+ (R00115, EC 1.8.1.7). Catalysed by glutathione reductase (NADPH): gor (JO391_01645).
Glutathione => Cys-Gly + L-Glutamate. Glutathione + H2O <=> Cys-Gly + L-Glutamate (R00494, EC 3.4.19.13). Catalysed by gamma-glutamyltranspeptidase / glutathione hydrolase: JO391_13660.
Cys-Gly => Glycine + L-Cysteine. Cys-Gly + H2O <=> L-Cysteine + Glycine (R00899, EC 3.4.11.1, 3.4.11.2). Catalysed by leucyl aminopeptidase: JO391_15885, JO391_06560; aminopeptidase N: pepN (JO391_06510).
Glutathione + L-Amino acid => (5-L-Glutamyl)-L-amino acid + Cys-Gly. Glutathione + L-Amino acid <=> Cys-Gly + (5-L-Glutamyl)-L-amino acid (R01262, EC 2.3.2.2). Catalysed by gamma-glutamyltranspeptidase / glutathione hydrolase: JO391_13660.
RX + Glutathione => R-S-Glutathione. RX + Glutathione <=> Halide + R-S-Glutathione (R03522, EC 2.5.1.18). Catalysed by glutathione S-transferase: JO391_14325, JO391_16090, JO391_17400, JO391_01630, JO391_03090, JO391_03265, JO391_06085.
R-S-Glutathione => R-S-Cysteinylglycine + L-Glutamate. R-S-Glutathione + H2O <=> R-S-Cysteinylglycine + L-Glutamate (R03916, EC 2.3.2.2). Catalysed by gamma-glutamyltranspeptidase / glutathione hydrolase: JO391_13660.
R-S-Cysteinylglycine => S-Substituted L-cysteine + Glycine. R-S-Cysteinylglycine + H2O <=> S-Substituted L-cysteine + Glycine (R04951, EC 3.4.11.1, 3.4.11.2). Catalysed by leucyl aminopeptidase: JO391_15885, JO391_06560; aminopeptidase N: pepN.
Glutathione <=> Cys-Gly + 5-Oxoproline (R11861, EC 4.3.2.7). Catalysed by glutathione-specific gamma-glutamylcyclotransferase: JO391_13215, JO391_02255, JO391_02585.
Glutathione => Glutathione disulfide. 2 Glutathione + ROOH <=> Glutathione disulfide + H2O + ROH (R12578, EC 1.11.1.27). Catalysed by glutaredoxin/glutathione-dependent peroxiredoxin: JO391_16100.
NADP+ => NADPH. Isocitrate + NADP+ <=> 2-Oxoglutarate + CO2 + NADPH + H+ (R00267, EC 1.1.1.42). Catalysed by isocitrate dehydrogenase: JO391_05615.
NADP+ => NADPH. 6-Phospho-D-gluconate + NADP+ <=> D-Ribulose 5-phosphate + CO2 + NADPH + H+ (R01528, EC 1.1.1.44). Catalysed by 6-phosphogluconate dehydrogenase: gndA (JO391_13735).
NADP+ => NADPH. beta-D-Glucose 6-phosphate + NADP+ <=> D-Glucono-1,5-lactone 6-phosphate + NADPH + H+ (R02736, EC 1.1.1.363, 1.1.1.49). Catalysed by glucose-6-phosphate 1-dehydrogenase: zwf (JO391_05370).
L-Ornithine => Putrescine. L-Ornithine <=> Putrescine + CO2 (R00670, EC 4.1.1.17). Catalysed by ornithine decarboxylase: JO391_11470.

The pathway described above: Glutathione metabolism - Neotabrizicola shimadae
KEGG pathway nsm00480
Class: Metabolism > Metabolism of other amino acids

Modules complete in this genome
Glutathione biosynthesis, glutamate => glutathione (M00118)
